MapMan bin: Multi-process regulation > calcium-dependent signalling > CBL-CIPK calcium sensor and kinase complex
Species: Vaccinium macrocarpon
Database: MapMan bin assignment (PLAZA 5.0)
Identifier: 27.7.6
Parent bin: Multi-process regulation > calcium-dependent signalling
Child terms with annotated genes: Multi-process regulation > calcium-dependent signalling > CBL-CIPK calcium sensor and kinase complex > calcium sensor (CBL) (8); Multi-process regulation > calcium-dependent signalling > CBL-CIPK calcium sensor and kinase complex > CBL-dependent protein kinase (CIPK) (15)

Multi-process regulation > calcium-dependent signalling > CBL-CIPK calcium sensor and kinase complex > calcium sensor (CBL) (8):
- vmacro11614
- vmacro14245
- vmacro14122
- vmacro11346
- vmacro23519
- vmacro09622
- vmacro10120
- vmacro06533

Multi-process regulation > calcium-dependent signalling > CBL-CIPK calcium sensor and kinase complex > CBL-dependent protein kinase (CIPK) (15):
- vmacro02891
- vmacro03435
- vmacro03923
- vmacro04103
- vmacro06030
- vmacro06085
- vmacro08396
- vmacro08929
- vmacro09976
- vmacro11250
- vmacro12652
- vmacro13098
- vmacro19053
- vmacro20570
- vmacro21364
